Riboflavin metabolism in Aquimarina longa SW024
Subsystem of EMBL GEMs Aquimarina longa SW024, a genome-scale metabolic model of Aquimarina longa SW024. It holds 3 reactions and 3 genes.
The model file names no subsystems; reactions are grouped by the subsystem or pathway that their identifiers have in BiGG, VMH, KEGG or MetaCyc, so a group may be only a fragment of its pathway.

1. ACP1 FMN, EC 3.1.3.2
   FMN + H2O => Phosphate + Riboflavin  (cytosol)
   Genes: WP_062056710.1

2. GTP cyclohydrolase II
   GTP + 3 H2O => Formate + 2 H+ + Diphosphate + 2 5 Diamino 6 hydroxy 4 5 phosphoribosylamino pyrimidine  (cytosol)
   Genes: WP_062058959.1

3. Diaminohydroxyphosphoribosylaminopyrimidine deaminase
   H+ + H2O + 2 5 Diamino 6 hydroxy 4 5 phosphoribosylamino pyrimidine => 5-Amino-6-(5'-phosphoribosylamino)uracil + Ammonium  (cytosol)
   Genes: WP_062060529.1

Genes: WP_062056710.1, WP_062060529.1, WP_062058959.1